Lipoprotein biosynthesis (signal peptide cleavage) in Trinickia soli

Class: Protein modification. Proteins placed by automatic annotation (unreviewed entries).

Other members. Genes: lspA (C0Z19_26285, A0A2N7VGF8), lspA (C0Z19_24675, A0A2N7VJQ9)
